A KEGG organism pathway
Organism: Paracoccus aestuarii (Prokaryotes > Bacteria > Alphaproteobacteria > Paracoccus)
The steps and any description are KEGG's general ones. This genome's genes are matched to them by orthology.

Reactions
* (5S,6S)-6-Amino-5-hydroxycyclohexa-1,3-diene-1-carboxylate <=> (1R,6S)-6-Amino-5-oxocyclohex-2-ene-1-carboxylate (R09707, EC 5.3.3.17). Catalysed by trans-2,3-dihydro-3-hydroxyanthranilate isomerase: JHW48_04050.
* Chorismate => Anthranilate. Chorismate + L-Glutamine <=> Anthranilate + Pyruvate + L-Glutamate (R00986, EC 4.1.3.27). Catalysed by anthranilate synthase component I: JHW48_09775; anthranilate synthase component II: JHW48_09790.

The pathway described above: Phenazine biosynthesis - Paracoccus aestuarii
KEGG pathway paex00405
Class: Metabolism > Biosynthesis of other secondary metabolites
